A KEGG organism pathway
Organism: Streptococcus ratti (Prokaryotes > Bacteria > Bacilli > Streptococcus)
Derived from the reference map by orthology, which does not show that the pathway is active here.

## Reactions
Acetoacetyl-CoA + Acetyl-CoA => (S)-3-Hydroxy-3-methylglutaryl-CoA. (S)-3-Hydroxy-3-methylglutaryl-CoA + CoA <=> Acetyl-CoA + H2O + Acetoacetyl-CoA (R01978, EC 2.3.3.10). Catalysed by hydroxymethylglutaryl-CoA synthase: FY406_08395.
Succinate semialdehyde => Succinate. Succinate semialdehyde + NAD+ + H2O <=> Succinate + NADH + H+ (R00713, EC 1.2.1.16). Catalysed by succinate-semialdehyde dehydrogenase / glutarate-semialdehyde dehydrogenase: FY406_02610.
Succinate semialdehyde => Succinate. Succinate semialdehyde + NADP+ + H2O <=> Succinate + NADPH + H+ (R00714, EC 1.2.1.16, 1.2.1.79). Catalysed by succinate-semialdehyde dehydrogenase / glutarate-semialdehyde dehydrogenase: FY406_02610.
Pyruvate => Acetyl-CoA. Acetyl-CoA + Formate <=> CoA + Pyruvate (R00212, EC 2.3.1.54). Catalysed by formate C-acetyltransferase: pflB (FY406_01015).
Pyruvate => (S)-2-Acetolactate. (S)-2-Acetolactate + CO2 <=> 2 Pyruvate (R00226, EC 2.2.1.6). Catalysed by acetolactate synthase I/II/III large subunit: FY406_03845, alsS (FY406_10035); acetolactate synthase I/III small subunit: ilvN (FY406_03850).
(S)-2-Acetolactate => (R)-Acetoin. (S)-2-Acetolactate <=> (R)-Acetoin + CO2 (R02948, EC 4.1.1.5). Catalysed by acetolactate decarboxylase: budA (FY406_10030).
(R)-Acetoin <=> (R,R)-Butane-2,3-diol. (R,R)-Butane-2,3-diol + NAD+ <=> (R)-Acetoin + NADH + H+ (R02946, EC 1.1.1.4). Catalysed by meso-butanediol dehydrogenase / (S,S)-butanediol dehydrogenase / diacetyl reductase: FY406_07030.
Diacetyl => (R)-Acetoin. (R)-Acetoin + NAD+ <=> Diacetyl + NADH + H+ (R02855, EC 1.1.1.303). Catalysed by meso-butanediol dehydrogenase / (S,S)-butanediol dehydrogenase / diacetyl reductase: FY406_07030.
Diacetyl => (S)-Acetoin. Diacetyl + NADH + H+ <=> (S)-Acetoin + NAD+ (R09078, EC 1.1.1.304). Catalysed by meso-butanediol dehydrogenase / (S,S)-butanediol dehydrogenase / diacetyl reductase: FY406_07030.
(S)-Acetoin <=> (S,S)-Butane-2,3-diol. (S,S)-Butane-2,3-diol + NAD+ <=> (S)-Acetoin + NADH + H+ (R03707, EC 1.1.1.76). Catalysed by meso-butanediol dehydrogenase / (S,S)-butanediol dehydrogenase / diacetyl reductase: FY406_07030.
Butanal => Butanoyl-CoA. Butanal + CoA + NAD+ <=> Butanoyl-CoA + NADH + H+ (R01172, EC 1.2.1.10). Catalysed by acetaldehyde dehydrogenase (acetylating): FY406_07995; acetaldehyde dehydrogenase / alcohol dehydrogenase: adhE (FY406_03525).
Glutaconyl-1-CoA => Crotonoyl-CoA. Glutaconyl-1-CoA <=> Crotonoyl-CoA + CO2 (R03028, EC 1.3.8.6, 7.2.4.5). Catalysed by carboxybiotin decarboxylase: FY406_08755; glutaconyl-CoA/methylmalonyl-CoA decarboxylase subunit gamma: FY406_08760.
meso-2,3-Butanediol <=> (R)-Acetoin. meso-2,3-Butanediol + NAD+ <=> (R)-Acetoin + NADH + H+ (R10505, EC 1.1.1.-). Catalysed by meso-butanediol dehydrogenase / (S,S)-butanediol dehydrogenase / diacetyl reductase: FY406_07030.

Name of this pathway: Butanoate metabolism - Streptococcus ratti
KEGG pathway srat00650
Class: Metabolism > Carbohydrate metabolism
